EMBL GEMs Gracilibacillus orientalis CGMCC 1 4250: Methionine Metabolism
Organism: Gracilibacillus orientalis CGMCC 1 4250
20 reactions and 15 genes.
The model file names no subsystems; reactions are grouped by the subsystem or pathway that their identifiers have in BiGG, VMH, KEGG or MetaCyc, so a group may be only a fragment of its pathway.

- Acetyl-CoA + L-Homoserine ⇌ CoA + O Acetyl L homoserine in the cytosol. Homoserine O trans acetylase (EC 2.3.1.31), encoded by WP_091483762.1 or WP_091484636.1.
- Hydrogen sulfide + O Acetyl L homoserine → Acetate + H+ + L-Homocysteine in the cytosol. O acetylhomoserine  thiol  lyase (EC 2.5.1.49), encoded by WP_091480449.1 or WP_091484636.1 or WP_091484782.1.
- L-Homocysteine + L-Serine → L-Cystathionine + H2O in the cytosol. Cystathionine beta synthase (EC 4.2.1.22), encoded by WP_091480503.1.
- L-Cystathionine + H2O → 2-Oxobutanoate + L-Cysteine + Ammonium in the cytosol. Cystathionine g lyase (EC 4.4.1.1), encoded by WP_091480449.1 or WP_091483798.1.
- L-Cysteine + O Acetyl L homoserine → Acetate + L-Cystathionine + H+ in the cytosol. Metb1 (EC 2.5.1.48), encoded by WP_091480449.1 or WP_091482186.1.
- L-Cystathionine + H2O → L-Homocysteine + Ammonium + Pyruvate in the cytosol. Cystathionine b-lyase (EC 4.4.1.8), encoded by WP_091480449.1 or WP_091486597.1.
- S-Adenosyl-L-methionine + L-Homocysteine → S-Adenosyl-L-homocysteine + H+ + L-Methionine in the cytosol. Homocysteine S-methyltransferase (EC 2.1.1.10), encoded by WP_091482418.1.
- S-Adenosyl-L-homocysteine + H2O → Adenine + S-Ribosyl-L-homocysteine in the cytosol. S-adenosylhomocysteine nucleosidase (EC 3.2.2.9), encoded by WP_091483206.1.
- S-Ribosyl-L-homocysteine → 4,5-dihydroxy-2,3-pentanedione + L-Homocysteine in the cytosol. S-ribosylhomocysteine cleavage enzyme (EC 4.4.1.21), encoded by WP_091480506.1.
- 4,5-dihydroxy-2,3-pentanedione → H2O + 4-hydroxy-5-methyl-3(2H)-furanone in the cytosol. 4,5-dihydroxy-2,3-pentanedione cyclization (spontaneous), spontaneous (no gene).
- 5-Methyltetrahydrofolate + L-Homocysteine → H+ + L-Methionine + 5,6,7,8-Tetrahydrofolate in the cytosol. Methionine synthase (EC 2.1.1.13), encoded by WP_091482418.1 or WP_091483247.1 or WP_091484684.1 or (WP_091482418.1 and WP_091484684.1).
- ATP + H2O + L-Methionine → S-Adenosyl-L-methionine + Phosphate + Diphosphate in the cytosol. Methionine adenosyltransferase (EC 2.5.1.6), encoded by WP_091486650.1.
- S-Adenosyl-L-methionine + Cytosine ⇌ S-Adenosyl-L-homocysteine + H+ + 5-Methylcytosine in the cytosol. Cytosine 5 methyltransferase (EC 2.1.1.37), no gene assigned.
- H2O + L-Methionine → 2-Oxobutanoate + Ammonium + Methanethiol in the cytosol. Methionine g lyase (EC 4.4.1.11), encoded by WP_091482186.1.
- 5-Methyltetrahydrofolate + L-Homocysteine → L-Methionine + 5,6,7,8-Tetrahydrofolate in the cytosol. METS (EC 2.1.1.13), encoded by WP_091483247.1.
- L-Cysteine + O-Succinyl-L-homoserine → L-Cystathionine + H+ + Succinate in the cytosol. O-succinylhomoserine lyase (L-cysteine) (EC 2.5.1.48), encoded by WP_091480449.1 or WP_091482186.1 or WP_091483798.1 or WP_091484782.1.
- L-Homoserine + Succinyl-CoA → CoA + O-Succinyl-L-homoserine in the cytosol. Homoserine O-succinyltransferase (EC 2.3.1.46), encoded by WP_091483762.1.
- Hydrogen sulfide + O-Succinyl-L-homoserine → L-Homocysteine + Succinate in the cytosol. O succinylhomoserine lyase  H2S (EC 2.5.1.-, 2.5.1.48), encoded by WP_091486319.1.
- Hydrogen sulfide + O-Succinyl-L-homoserine → H+ + L-Homocysteine + Succinate in the cytosol. O-succinylhomoserine lyase (H2S) (EC 2.5.1.48), encoded by WP_091480449.1 or WP_091482186.1 or WP_091483798.1 or WP_091484636.1.
- H2O + O-Succinyl-L-homoserine → 2-Oxobutanoate + H+ + Ammonium + Succinate in the cytosol. O succinylhomoserine lyase  elimination   reversible (EC 4.2.99.9), encoded by WP_091480449.1 or WP_091482186.1 or WP_091483798.1 or WP_091486319.1.